Organism: Chara braunii
Source: MapMan bin assignment (PLAZA 5.0)

Genes assigned to this bin (1):
- CBR_g29729

MapMan bin: Lipid metabolism > lipid degradation > phospholipase activities > phospholipase A1 activities > phosphatidylglycerol lipase (PLIP1)
Identifier: 5.7.2.1.3
Parent bin: Lipid metabolism > lipid degradation > phospholipase activities > phospholipase A1 activities
